PELP1: predicted functional interactions
Reactome functional interaction network. Organism: Homo sapiens.

- PELP1 has a predicted functional interaction (classifier score) with EP300 (0.89), KDM1A (0.90), MED14 (0.92), MYBBP1A (0.92), NCOA6 (0.89), NOLC1 (0.95), NOP2 (0.89), NR4A1 (0.91), RPL11 (0.93), RPL26 (0.93), RPL5 (0.93), RPS6 (0.89), RRP1B (0.93), SMAD9 (0.91).